Pathway: Type I diabetes mellitus - Nyctereutes procyonoides (raccoon dog)
KEGG pathway npo04940
Organism: Nyctereutes procyonoides (raccoon dog) (Eukaryotes > Animals > Mammals > Carnivora)
The steps and any description are KEGG's general ones. This genome's genes are matched to them by orthology.
Class: Human Diseases > Endocrine and metabolic disease

Type I diabetes mellitus is a disease that results from autoimmune destruction of the insulin-producing beta-cells. Certain beta-cell proteins act as autoantigens after being processed by antigen-presenting cell (APC), such as macrophages and dendritic cells, and presented in a complex with MHC-II molecules on the surface of the APC. Then immunogenic signals from APC activate CD4+ T cells, predominantly of the Th1 subset. Antigen-activated Th1 cells produce IL-2 and IFNgamma. They activate macrophages and cytotoxic CD8+ T cells, and these effector cells may kill islet beta-cells by one or both of two types of mechanisms: (1) direct interactions of antigen-specific cytotoxic T cells with a beta-cell autoantigen-MHC-I complex on the beta-cell, and (2) non-specific inflammatory mediators, such as free radicals/oxidants and cytokines (IL-1, TNFalpha, TNFbeta, IFNgamma). Type I diabetes is a polygenic disease. One of the principle determining genetic factors in diabetes incidence is the inheritance of mutant MHC-II alleles. Another plausible candidate gene is the insulin gene.

Interactions and regulation (reference wiring, genes placed by orthology):
* CD80/CD86 activates CD28.
* 129512314 [MHC2] group (129512314 [MHC2], 129512546 [MHC2], 129512547 [MHC2], 129512797 [MHC2], 129512799 [MHC2], 129513026 [MHC2], 129513027 [MHC2], 129513028 [MHC2], 129513030 [MHC2]) activates 129514977 [TRAV].
* 129499223 [MHC1] group (129499223 [MHC1], 129512639 [MHC1], 129512971 [MHC1], 129513138 [MHC1], 129513147 [MHC1]) activates 129514977 [TRAV].
* FASLG activates FAS.

Genes:
* INS (129503213): insulin [K04526]
* 129495458: glutamate decarboxylase 1-like [K01580; EC 4.1.1.15]
* GAD1 (129498677): glutamate decarboxylase 1 [K01580; EC 4.1.1.15]
* GAD2 (129513324): glutamate decarboxylase 2 [K01580; EC 4.1.1.15]
* 129514495: glutamate decarboxylase 1-like [K01580; EC 4.1.1.15]
* PTPRN (129522899): receptor-type tyrosine-protein phosphatase-like N isoform X1 [K07817; EC 3.1.3.48]
* PTPRN2 (129516111): receptor-type tyrosine-protein phosphatase N2 isoform X1 [K07817; EC 3.1.3.48]
* CPE (129516989): carboxypeptidase E isoform X1 [K01294; EC 3.4.17.10]
* 129498420: LOW QUALITY PROTEIN: 60 kDa heat shock protein, mitochondrial-like [K04077; EC 5.6.1.7]
* 129506733: LOW QUALITY PROTEIN: 60 kDa heat shock protein, mitochondrial-like [K04077; EC 5.6.1.7]
* HSPD1 (129522728): 60 kDa heat shock protein, mitochondrial [K04077; EC 5.6.1.7]
* ICA1 (129498264): islet cell autoantigen 1 isoform X1 [K19863]
* 129512314: HLA class II histocompatibility antigen, DO beta chain [K06752]
* 129512546: HLA class II histocompatibility antigen, DM alpha chain isoform X1 [K06752]
* 129512547: HLA class II histocompatibility antigen, DM beta chain [K06752]
* 129512797: HLA class II histocompatibility antigen, DO alpha chain [K06752]
* 129512799: LOW QUALITY PROTEIN: RLA class II histocompatibility antigen, DP alpha-1 chain [K06752]
* 129513026: DLA class II histocompatibility antigen, DR-1 beta chain [K06752]
* 129513027: HLA class II histocompatibility antigen, DQ beta 1 chain-like [K06752]
* 129513028: SLA class II histocompatibility antigen, DQ haplotype D alpha chain-like [K06752]
* 129513030: HLA class II histocompatibility antigen, DR alpha chain [K06752]
* CD80 (129503626): T-lymphocyte activation antigen CD80 isoform X1 [K05412]
* CD86 (129503613): LOW QUALITY PROTEIN: T-lymphocyte activation antigen CD86 [K05413]
* CD28 (129522995): T-cell-specific surface glycoprotein CD28 [K06470]
* IL12A (129498700): interleukin-12 subunit alpha isoform X1 [K05406]
* IL12B (129509743): interleukin-12 subunit beta [K05425]
* IL2 (129504325): LOW QUALITY PROTEIN: interleukin-2 [K05429]
* IFNG (129512215): interferon gamma [K04687]
* 129499223: class I histocompatibility antigen, Gogo-OKO alpha chain-like isoform X1 [K06751]
* 129512639: DLA class I histocompatibility antigen, A9/A9 alpha chain [K06751]
* 129512971: DLA class I histocompatibility antigen, A9/A9 alpha chain-like isoform X1 [K06751]
* 129513138: DLA class I histocompatibility antigen, A9/A9 alpha chain-like [K06751]
* 129513147: DLA class I histocompatibility antigen, A9/A9 alpha chain-like [K06751]
* 129514977: T cell receptor alpha chain V region [K10784]
* FASLG (129506047): tumor necrosis factor ligand superfamily member 6 [K04389]
* FAS (129508172): tumor necrosis factor receptor superfamily member 6 [K04390]
* PRF1 (129509876): perforin-1 [K07818]
* 129499503: granzyme B-like [K01353; EC 3.4.21.79]
* LTA (129512469): lymphotoxin-alpha [K05468]
* TNF (129512779): tumor necrosis factor [K03156]
* IL1A (129510729): interleukin-1 alpha [K04383]
* IL1B (129510730): interleukin-1 beta [K04519]

Compounds on the reference map, across all species:
Hydrogen peroxide; Nitric oxide; Superoxide

Related pathways:
* Apoptosis; T cell receptor signaling pathway
